One subsystem of AGORA2 Micrococcus luteus trpE16, a genome-scale metabolic model of Micrococcus luteus trpE16, version 2.01: 16 reactions and 18 genes.
Reactions are grouped by the subsystem they have in other AGORA2 strains.

reaction | equation | compartment | EC | gene rule | PMID
aspartate kinase, irreversible | L-aspartate + ATP -> 4-Phospho-L-aspartate + ADP | cytoplasm | - | Micrococcus_luteus_trpE16__.RAST.CDS.263 | -
aspartate-semialdehyde dehydrogenase | L-Aspartate 4-semialdehyde + NADP+ + phosphate <-> 4-Phospho-L-aspartate + H+ + NADPH | cytoplasm | 1.2.1.11 | Micrococcus_luteus_trpE16__.RAST.CDS.1740 | -
choline dehydrogenase | Choline + NAD+ -> betaine aldehyde + H+ + NADH | cytoplasm | 1.1.1.-, 1.1.1.1 | Micrococcus_luteus_trpE16__.RAST.CDS.1607 | -
homoserine dehydrogenase (NADH) | L-homoserine + NAD+ <-> L-Aspartate 4-semialdehyde + H+ + NADH | cytoplasm | 1.1.1.3 | Micrococcus_luteus_trpE16__.RAST.CDS.794 | -
homoserine dehydrogenase (NADPH) | L-homoserine + NADP+ <-> L-Aspartate 4-semialdehyde + H+ + NADPH | cytoplasm | 1.1.1.3 | Micrococcus_luteus_trpE16__.RAST.CDS.794 | -
homoserine kinase | ATP + L-homoserine -> ADP + H+ + O-phosphonato-L-homoserine(2-) | cytoplasm | 2.7.1.39 | Micrococcus_luteus_trpE16__.RAST.CDS.796 | -
Threonine Synthase | H2O + O-phosphonato-L-homoserine(2-) -> phosphate + L-threonine | cytoplasm | 4.2.3.1 | Micrococcus_luteus_trpE16__.RAST.CDS.795 | -
Threonine Aldolase | L-threonine <-> Acetaldehyde + Glycine | cytoplasm | 4.1.2.5 | Micrococcus_luteus_trpE16__.RAST.CDS.99 | -
glycine-cleavage complex | Glycine + H+ + Lipoylprotein -> S-Aminomethyldihydrolipoylprotein + CO2 | cytoplasm | 1.4.4.2 | Micrococcus_luteus_trpE16__.RAST.CDS.293 | -
glycine cleavage complex | S-Aminomethyldihydrolipoylprotein + 5,6,7,8-Tetrahydrofolate -> Dihydrolipolprotein + 5,10-Methylenetetrahydrofolate + Ammonium | cytoplasm | 2.1.2.10 | Micrococcus_luteus_trpE16__.RAST.CDS.294 and Micrococcus_luteus_trpE16__.RAST.CDS.1370 | -
glycine-cleavage complex | Dihydrolipolprotein + NAD+ -> H+ + Lipoylprotein + NADH | cytoplasm | 1.8.1.4 | Micrococcus_luteus_trpE16__.RAST.CDS.557 or (Micrococcus_luteus_trpE16__.RAST.CDS.293 and Micrococcus_luteus_trpE16__.RAST.CDS.1370) or (unknown gene and Micrococcus_luteus_trpE16__.RAST.CDS.1370 and unknown gene) | -
Glycine Hydroxymethyltransferase, Reversible | L-serine + 5,6,7,8-Tetrahydrofolate <-> Glycine + H2O + 5,10-Methylenetetrahydrofolate | cytoplasm | 2.1.2.1 | Micrococcus_luteus_trpE16__.RAST.CDS.461 | -
L-Threonine Deaminase | L-threonine -> 2-Oxobutanoate + Ammonium | cytoplasm | 4.3.1.19 | Micrococcus_luteus_trpE16__.RAST.CDS.498 | -
3-Phospho-D-glycerateNAD+ 2-oxidoreductase | 3-Phospho-D-glycerate + NAD+ <-> 3-phosphonatooxypyruvate(3-) + H+ + NADH | cytoplasm | 1.1.1.95 | Micrococcus_luteus_trpE16__.RAST.CDS.846 or Micrococcus_luteus_trpE16__.RAST.CDS.149 or Micrococcus_luteus_trpE16__.RAST.CDS.455 | -
Phosphoserine Transaminase | 3-phosphonatooxypyruvate(3-) + L-glutamate -> 2-Oxoglutarate + O-Phospho-L-serine | cytoplasm | 2.6.1.52 | Micrococcus_luteus_trpE16__.RAST.CDS.411 | -
Phosphoserine Phosphatase (L-Serine) | H2O + O-Phospho-L-serine -> phosphate + L-serine | cytoplasm | 3.1.3.3 | Micrococcus_luteus_trpE16__.RAST.CDS.1140 | -

Genes: Micrococcus_luteus_trpE16__.RAST.CDS.1740, Micrococcus_luteus_trpE16__.RAST.CDS.263, Micrococcus_luteus_trpE16__.RAST.CDS.1607, Micrococcus_luteus_trpE16__.RAST.CDS.293, Micrococcus_luteus_trpE16__.RAST.CDS.294, Micrococcus_luteus_trpE16__.RAST.CDS.1370, Micrococcus_luteus_trpE16__.RAST.CDS.557, Micrococcus_luteus_trpE16__.RAST.CDS.461, Micrococcus_luteus_trpE16__.RAST.CDS.794, Micrococcus_luteus_trpE16__.RAST.CDS.796, Micrococcus_luteus_trpE16__.RAST.CDS.846, Micrococcus_luteus_trpE16__.RAST.CDS.149, Micrococcus_luteus_trpE16__.RAST.CDS.455, Micrococcus_luteus_trpE16__.RAST.CDS.411, Micrococcus_luteus_trpE16__.RAST.CDS.1140, Micrococcus_luteus_trpE16__.RAST.CDS.99, Micrococcus_luteus_trpE16__.RAST.CDS.498, Micrococcus_luteus_trpE16__.RAST.CDS.795

Subsystem: Glycine, serine, alanine, and threonine metabolism